Gut microbiome atlas model msp_0533: Aminobenzoate degradation
Organism: unclassified Roseburia (metagenomic species pangenome msp_0533)
3 reactions.
The model file names no subsystems; reactions are grouped by the subsystem or pathway that their identifiers have in BiGG, VMH, KEGG or MetaCyc, so a group may be only a fragment of its pathway.

reaction | equation | compartment | EC | gene rule | PMID
rxn00921: 4-Hydroxybenzoate carboxy-lyase | H+ + 4-Hydroxybenzoate => CO2 + Phenol | cytosol | 4.1.1.61 | - | -
rxn01034: Benzoyl phosphate phosphohydrolase | H2O + Benzoyl phosphate => Phosphate + 2 H+ + Benzoate | cytosol | 3.6.1.7 | - | -
rxn03586: vanillate:oxygen oxidoreductase (demethylating) | NADH + O2 + H+ + Vanillate => H2O + NAD + Formaldehyde + Protocatechuate | cytosol | 1.14.13.82 | - | -